Transport, Outer Membrane Porin in Acholeplasma laidlawii PG 8A
Subsystem of EMBL GEMs Acholeplasma laidlawii PG 8A, a genome-scale metabolic model of Acholeplasma laidlawii PG 8A. It holds 21 reactions.
The model file names no subsystems; reactions are grouped by the subsystem or pathway that their identifiers have in BiGG, VMH, KEGG or MetaCyc, so a group may be only a fragment of its pathway.

reaction | equation | compartment | EC | gene rule | PMID
ACMUMtex: N-acetylmuramate transport via diffusion (extracellular to periplasm) | N-Acetylmuramate [extracellular space] -> N-Acetylmuramate [periplasm] | several | - | - | -
ADEtex: Adenine transport via diffusion (extracellular to periplasm) | Adenine [extracellular space] <-> Adenine [periplasm] | several | - | - | -
AIRStex: Aminoimidazole riboside transport via diffusion extracellular to periplasm | Aminoimidazole-riboside [extracellular space] <-> Aminoimidazole-riboside [periplasm] | several | - | - | -
ANHGMtex: GlcNAc-anhMurNAc transport via diffusion (extracellular to periplasm) | N-Acetyl-D-glucosamine(anhydrous)N-Acetylmuramic acid [extracellular space] <-> N-Acetyl-D-glucosamine(anhydrous)N-Acetylmuramic acid [periplasm] | several | - | - | -
CA2tex: Calcium (Ca+2) transport via diffusion (extracellular to periplasm) | Calcium [extracellular space] <-> Calcium [periplasm] | several | 3.6.3.8 | - | -
CD2tex: Cadmium (Cd+2) transport via diffusion (extracellular to periplasm) | Cadmium [extracellular space] <-> Cadmium [periplasm] | several | - | - | -
CLtex: Chloride (Cl-1) transport via diffusion (extracellular to periplasm) | Chloride [extracellular space] <-> Chloride [periplasm] | several | - | - | -
CO2tex: CO2 transport via diffusion (extracellular to periplasm) | CO2 [extracellular space] <-> CO2 [periplasm] | several | - | - | -
CU2tex: Copper (Cu+2) transport via diffusion (extracellular to periplasm) | Cu2+ [extracellular space] <-> Cu2+ [periplasm] | several | - | - | -
DARBtex: D-arabinose transport via diffusion (extracellular to periplasm) | D Arabinose [extracellular space] <-> D Arabinose [periplasm] | several | - | - | -
FE2tex: Iron (II) transport via diffusion (extracellular to periplasm) | Fe2+ [extracellular space] <-> Fe2+ [periplasm] | several | - | - | -
FE3tex: Iron (III) transport via diffusion (extracellular to periplasm) | Fe3+ [extracellular space] <-> Fe3+ [periplasm] | several | - | - | -
GALtex: D-galactose transport via diffusion (extracellular to periplasm) | D-Galactose [extracellular space] <-> D-Galactose [periplasm] | several | - | - | -
GLCtex: Glucose transport via diffusion (extracellular to periplasm) | D-Glucose [extracellular space] <-> D-Glucose [periplasm] | several | - | - | -
H2Otex: H2O transport via diffusion (extracellular to periplasm) | H2O [extracellular space] <-> H2O [periplasm] | several | - | none (spontaneous) | -
LCTStex: Lactose transport via diffusion (extracellular to periplasm) | Lactose [extracellular space] <-> Lactose [periplasm] | several | - | - | -
MG2tex: Magnesium (Mg+2) transport via diffusion (extracellular to periplasm) | Magnesium [extracellular space] <-> Magnesium [periplasm] | several | - | - | -
MNtex: Manganese (Mn+2) transport via diffusion (extracellular to periplasm) | Mn2+ [extracellular space] <-> Mn2+ [periplasm] | several | - | - | -
NH4tex: Ammonia transport via diffusion (extracellular to periplasm) | Ammonium [extracellular space] <-> Ammonium [periplasm] | several | - | none (spontaneous) | -
O2tex: Oxygen transport via diffusion (extracellular to periplasm) | O2 [extracellular space] <-> O2 [periplasm] | several | - | - | -
Zn2tex: Zinc (Zn+2) transport via diffusion (extracellular to periplasm) | Zinc [extracellular space] <-> Zinc [periplasm] | several | - | - | -